Organism: Streptobacillus felis. Proteins placed by automatic annotation (unreviewed entries).

Member: ribonucleoside-diphosphate reductase (EC 1.17.4.1). Genes: nrdF (HP397_05745, A0A7Z0PFG4), nrdE (HP397_05740, A0A7Z0PFK6)
  a 2'-deoxyribonucleoside 5'-diphosphate + [thioredoxin]-disulfide + H2O = a ribonucleoside 5'-diphosphate + [thioredoxin]-dithiol [RHEA:23252]

Pathway: DNA replication (genetic information processing) in Streptobacillus felis.
